Alanine, aspartate and glutamate metabolism in Sphingobacterium daejeonense
Subsystem of 371142.5 (emmamglass/ProbioticsAndWomensHealth), a genome-scale metabolic model of Sphingobacterium daejeonense. It holds 22 reactions and 34 genes.
The model file names no subsystems; reactions are grouped by the subsystem or pathway that their identifiers have in BiGG, VMH, KEGG or MetaCyc, so a group may be only a fragment of its pathway.
Gene identifiers with a prefix, such as cthm:CFE_0449, appear to be sequence matches in KEGG and can belong to other species.

1. 2-Oxosuccinamate amidohydrolase, EC 3.5.1.-, 3.5.1.3
   2-Oxosuccinamate + H2O <=> NH3 + Oxaloacetate  (cytosol)
   Genes: cthm:CFE_0449 or sdj:NCTC13534_00932 or cdc:CD196_0444 or hgn:E6W36_08880

2. 2-oxoglutarate-glutamate aminotransferase, EC 2.6.1.1
   2-Oxoglutarate + L-Aspartate <=> L-Glutamate + Oxaloacetate  (cytosol)
   Genes: smiz:4412673_01976 or sdj:NCTC13534_03135

3. Glucosamine--Fructose-6-Phosphate Aminotransferase (Isomerizing), EC 2.6.1.16
   L-Glutamine + D-fructose-6-phosphate <=> L-Glutamate + D-Glucosamine phosphate  (cytosol)
   Genes: sdj:NCTC13534_01633 or bav:BAV0087

4. L-Glutamate:NAD+ oxidoreductase (deaminating), EC 1.4.1.2, 1.4.1.3, 1.4.1.4
   H2O + NAD + L-Glutamate <=> NADH + NH3 + 2-Oxoglutarate + H+  (cytosol)
   Genes: bthv:CQJ30_02925 or smiz:4412673_00025

5. Glutamate Dehydrogenase 2, EC 1.4.1.3, 1.4.1.4
   H2O + NADP + L-Glutamate <=> NADPH + NH3 + 2-Oxoglutarate + H+  (cytosol)
   Genes: bthv:CQJ30_02925 or sdj:NCTC13534_00638 or smiz:4412673_00025 or smiz:4412673_02126 or sdj:NCTC13534_00639 or dpr:Despr_2778

6. 2-Oxoglutaramate amidohydrolase, EC 3.5.1.-, 3.5.1.111, 3.5.1.3
   2-Oxoglutaramate + H2O <=> NH3 + 2-Oxoglutarate  (cytosol)
   Genes: cthm:CFE_0449 or sdj:NCTC13534_00932 or cdc:CD196_0444 or hgn:E6W36_08880

7. GOGAT, EC 1.4.1.13
   NADP + 2 L-Glutamate <=> NADPH + 2-Oxoglutarate + L-Glutamine + H+  (cytosol)
   Genes: sdj:NCTC13534_00638 or sdj:NCTC13534_00639

8. AS, EC 6.3.5.4
   H2O + ATP + L-Aspartate + L-Glutamine => PPi + AMP + L-Glutamate + 2 H+ + L-Asparagine  (cytosol)
   Genes: cpro:CPRO_02110 or sdj:NCTC13534_04179

9. (S)-1-Pyrroline-5-Carboxylate:Nadp+ Oxidoreductase, EC 1.5.1.12
   2 H2O + NADP + 1-Pyrroline-5-carboxylate <=> NADPH + L-Glutamate + H+  (cytosol)
   Genes: slr:L21SP2_2298 or smiz:4412673_03325

10. 1-Pyrroline-5-Carboxylate Dehydrogenase, EC 1.5.1.12
   2 H2O + NAD + 1-Pyrroline-5-carboxylate <=> NADH + L-Glutamate + H+  (cytosol)
   Genes: slr:L21SP2_2298 or smiz:4412673_03325

11. Glutamate-Ammonia Ligase, EC 6.3.1.2
   ATP + NH3 + L-Glutamate => ADP + Phosphate + L-Glutamine + H+  (cytosol)
   Genes: sdj:NCTC13534_03454

12. GLUN, EC 3.5.1.2, 3.5.1.38, 6.3.5.4
   H2O + L-Glutamine => NH3 + L-Glutamate  (cytosol)
   Genes: sdj:NCTC13534_04846 or sdj:NCTC13534_03683 or haxi:HAALTHF_04080n

13. ASNN, EC 3.5.1.1, 3.5.1.38
   L-Asparagine + H2O => L-Aspartate + NH3  (cytosol)
   Genes: sdj:NCTC13534_04528 or ftn:FTN_0588 or oan:Oant_0630

14. ARGSS, EC 6.3.4.5
   Citrulline + ATP + L-Aspartate => PPi + AMP + 2 H+ + L-Argininosuccinate  (cytosol)
   Genes: bbq:BLBBOR_312 or sphz:E3D81_02410

15. 2-(Nomega-L-arginino)succinate arginine-lyase (fumarate-forming), EC 4.3.2.1
   L-Argininosuccinate <=> L-Arginine + Fumarate  (cytosol)
   Genes: sdj:NCTC13534_00686

16. L-Aspartate ammonia-lyase, EC 3.5.1.38, 4.3.1.1
   L-Aspartate <=> NH3 + Fumarate  (cytosol)
   Genes: nev:NTE_00759

17. L-Aspartate:ammonia ligase (AMP-forming), EC 6.3.1.1, 6.3.5.4
   ATP + NH3 + L-Aspartate => PPi + AMP + 2 H+ + L-Asparagine  (cytosol)
   Genes: sdj:NCTC13534_02977

18. L-ASPARTATE-OXIDASE-RXN, EC 1.4.3.16, 1.4.3.2
   H2O + O2 + L-Aspartate => NH3 + H2O2 + Oxaloacetate  (cytosol)
   Genes: smiz:4412673_04085

19. Aspartate Racemase, EC 5.1.1.13
   L-Aspartate <=> D-Aspartate  (cytosol)
   Genes: sdj:NCTC13534_00157

20. L-Alanine:NAD+ oxidoreductase (deaminating), EC 1.4.1.1
   H2O + NAD + L-Alanine <=> NADH + NH3 + Pyruvate + H+  (cytosol)
   Genes: smiz:4412673_03545

21. Succinate-Semialdehyde Dehydrogenase (Nad(P)+), EC 1.2.1.16, 1.2.1.79
   H2O + NADP + 4-Oxobutanoate <=> NADPH + Succinate + 2 H+  (cytosol)
   Genes: smiz:4412673_00859

22. Succinate-semialdehyde dehydrogenase, EC 1.2.1.16, 1.2.1.24
   H2O + NAD + 4-Oxobutanoate <=> NADH + Succinate + 2 H+  (cytosol)
   Genes: smiz:4412673_00859